7-cyano-7-deazaguanine biosynthesis in Oleomonas cavernae

Class: Purine metabolism. Proteins placed by automatic annotation (unreviewed entries).

Member: 6-carboxytetrahydropterin synthase (EC 4.1.2.50). Genes: D3874_11665 (A0A418WC96), D3874_17615 (A0A418WEZ1)
  7,8-dihydroneopterin 3'-triphosphate + H2O = 6-carboxy-5,6,7,8-tetrahydropterin + triphosphate + acetaldehyde + 2 H(+) [RHEA:27966]
Member: 7-carboxy-7-deazaguanine synthase (EC 4.3.99.3). Genes: queE (D3874_17610, A0A418WEZ5)
  6-carboxy-5,6,7,8-tetrahydropterin + H(+) = 7-carboxy-7-carbaguanine + NH4(+) [RHEA:27974]
Member: 7-cyano-7-deazaguanine synthase (EC 6.3.4.20). Genes: queC (D3874_17620, A0A418WF89)
  7-carboxy-7-carbaguanine + NH4(+) + 2 ATP = 7-cyano-7-carbaguanine + 2 AMP + 2 diphosphate + 2 H(+) [RHEA:27982]
